Organism: Micromonas commoda
Source: MapMan bin assignment (PLAZA 5.0)

Phase (2):
MCO04G029, MCO01G078

Transfer phase (5):
MCO12G400, MCO05G390, MCO07G565, MCO12G207, MCO01G217

MapMan bin: Coenzyme metabolism > iron-sulfur cluster assembly machinery > cytosolic CIA system
Identifier: 7.11.3
Parent bin: Coenzyme metabolism > iron-sulfur cluster assembly machinery
Child terms with annotated genes: Coenzyme metabolism > iron-sulfur cluster assembly machinery > cytosolic CIA system > assembly phase (2); Coenzyme metabolism > iron-sulfur cluster assembly machinery > cytosolic CIA system > transfer phase (5)
